LRFN5
Organism: Canis lupus familiaris

Ligands in cell-cell communication lists:
LRFN5: listed by ConnectomeDB2025; inferred from the human pair; PMID 18227064